EMBL GEMs Microbacterium hydrocarbonoxydans SA35: Oxidative Phosphorylation
Organism: Microbacterium hydrocarbonoxydans SA35
14 reactions and 18 genes.
The model file names no subsystems; reactions are grouped by the subsystem or pathway that their identifiers have in BiGG, VMH, KEGG or MetaCyc, so a group may be only a fragment of its pathway.

reaction | equation | compartment | EC | gene rule | PMID
CYTBO3_4pp: Cytochrome oxidase bo3 (ubiquinol-8: 4 protons) (periplasm) | 4 H+ [cytosol] + 0.5 O2 [cytosol] + Ubiquinol-8 [cytosol] -> H2O [cytosol] + Ubiquinone-8 [cytosol] + 4 H+ [periplasm] | several | - | - | -
GLCDpp: Glucose dehydrogenase (ubiquinone-8 as acceptor) (periplasm) | Ubiquinone-8 [cytosol] + D-Glucose [periplasm] + H2O [periplasm] -> Ubiquinol-8 [cytosol] + D-Gluconate [periplasm] + H+ [periplasm] | several | - | WP_082062007.1 | -
L_LACD2: L-Lactate dehydrogenase (ubiquinone) | L-Lactate + Ubiquinone-8 -> Pyruvate + Ubiquinol-8 | cytosol | 1.1.2.3 | WP_045255787.1 | -
L_LACD3: L-Lactate dehydrogenase (menaquinone) | L-Lactate + Menaquinone 8 -> Menaquinol 8 + Pyruvate | cytosol | 1.1.2.3 | WP_045255787.1 | -
NADH10: NADH dehydrogenase (menaquinone-8 & 0 protons) | H+ + Menaquinone 8 + NADH -> Menaquinol 8 + NAD+ | cytosol | - | WP_045259329.1 | -
NADH5: NADH dehydrogenase (ubiquinone-8 ) | H+ + NADH + Ubiquinone-8 -> NAD+ + Ubiquinol-8 | cytosol | - | WP_045259329.1 | -
NADH9: NADH dehydrogenase (demethylmenaquinone-8 & 0 protons) | 2-Demethylmenaquinone 8 + H+ + NADH -> 2-Demethylmenaquinol 8 + NAD+ | cytosol | - | WP_045259329.1 | -
NADPHQR2: NADPH Quinone Reductase (Ubiquinone-8) | H+ + NADPH + Ubiquinone-8 -> NADP+ + Ubiquinol-8 | cytosol | - | WP_045255976.1 | -
NO3R1pp: Nitrate reductase (Ubiquinol-8) (periplasm) | 2 H+ [cytosol] + Nitrate [cytosol] + Ubiquinol-8 [cytosol] -> H2O [cytosol] + Nitrite [cytosol] + Ubiquinone-8 [cytosol] + 2 H+ [periplasm] | several | - | - | -
NTRIR2x: Nitrite Reductase (NADH) | 5 H+ + 3 NADH + Nitrite -> 2 H2O + 3 NAD+ + Ammonium | cytosol | 1.7.1.4 | WP_045257192.1 and WP_045258517.1 and WP_045259216.1 | -
QRr | H+ + NADPH + Ubiquinone -> NADP+ + Ubiquinol | cytosol | - | WP_045257803.1 | -
TRDR: Thioredoxin reductase (NADPH) | H+ + NADPH + Oxidized thioredoxin -> NADP+ + Reduced thioredoxin | cytosol | 1.8.1.9 | WP_045257199.1 or WP_045257388.1 or WP_045258655.1 | -
CYO1a | 2 H+ [cytosol] + 2 Ferricytochrome c [cytosol] + Ubiquinol [cytosol] -> 2 H+ [extracellular space] + 2 Ferrocytochrome c C42H53FeN8O6S2 [cytosol] + Ubiquinone [cytosol] | several | - | WP_045258267.1 and WP_045258268.1 and WP_045258269.1 | -
CYO1b | 0.5 O2 + 2 Ferrocytochrome c C42H53FeN8O6S2 -> H2O + 2 Ferricytochrome c | cytosol | - | WP_045258262.1 and WP_045258263.1 and WP_045258403.1 and WP_045259176.1 | -

Genes: WP_045258267.1, WP_045258268.1, WP_045258269.1, WP_045258262.1, WP_045258263.1, WP_045258403.1, WP_045259176.1, WP_082062007.1, WP_045255787.1, WP_045259329.1, WP_045255976.1, WP_045257192.1, WP_045258517.1, WP_045259216.1, WP_045257803.1, WP_045257199.1, WP_045257388.1, WP_045258655.1